Cyanoamino acid metabolism - Rhodopseudomonas palustris BisB18
KEGG pathway rpc00460
Organism: Rhodopseudomonas palustris BisB18 (Prokaryotes > Bacteria > Alphaproteobacteria > Rhodopseudomonas)
Derived from the reference map by orthology, which does not show that the pathway is active here.
Class: Metabolism > Metabolism of other amino acids

[Reactions]
  3-Cyano-L-alanine => gamma-Glutamyl-beta-cyanoalanine. 3-Cyano-L-alanine + L-Glutamate <=> gamma-Glutamyl-beta-cyanoalanine + H2O (R03970, EC 2.3.2.2). Catalysed by gamma-glutamyltranspeptidase / glutathione hydrolase: RPC_1352, RPC_0021, RPC_2965.
  3-Aminopropiononitrile => gamma-Glutamyl-beta-aminopropiononitrile. 3-Aminopropiononitrile + L-Glutamate <=> gamma-Glutamyl-beta-aminopropiononitrile + H2O (R03971, EC 2.3.2.2). Catalysed by gamma-glutamyltranspeptidase / glutathione hydrolase: RPC_1352, RPC_0021, RPC_2965.
  Dhurrin => (S)-4-Hydroxymandelonitrile. Dhurrin + H2O <=> (S)-4-Hydroxymandelonitrile + beta-D-Glucose (R10035, EC 3.2.1.21). Catalysed by beta-glucosidase: RPC_1611.
  Glycine <=> L-Serine. 5,10-Methylenetetrahydrofolate + Glycine + H2O <=> Tetrahydrofolate + L-Serine (R00945, EC 2.1.2.1). Catalysed by glycine hydroxymethyltransferase: RPC_2659.
  Prunasin => Mandelonitrile. Prunasin + H2O <=> Mandelonitrile + D-Glucose (R02558, EC 3.2.1.21). Catalysed by beta-glucosidase: RPC_1611.
  Amygdalin => Prunasin. Prunasin + D-Glucose <=> Amygdalin + H2O (R02985, EC 3.2.1.21). Catalysed by beta-glucosidase: RPC_1611.
  Lotaustralin => (2R)-2-Hydroxy-2-methylbutanenitrile. Lotaustralin + H2O <=> (2R)-2-Hydroxy-2-methylbutanenitrile + beta-D-Glucose (R10039, EC 3.2.1.21). Catalysed by beta-glucosidase: RPC_1611.
  Linamarin => Acetone cyanohydrin. Linamarin + H2O <=> Acetone cyanohydrin + beta-D-Glucose (R10040, EC 3.2.1.21). Catalysed by beta-glucosidase: RPC_1611.

[Compounds on the reference map, across all species]
Ammonia; Glycine; L-Aspartate; L-Serine; L-Phenylalanine; L-Tyrosine; L-Cysteine; L-Asparagine; L-Valine; Glutamate; L-Isoleucine; Formamide; Mandelonitrile; Prunasin; Hydrogen cyanide; Alanine; Linamarin; 3-Cyano-L-alanine; Acetone cyanohydrin; N-Hydroxy-L-tyrosine; (E)-2-Methylpropanal oxime; (S)-4-Hydroxymandelonitrile; (E)-4-Hydroxyphenylacetaldoxime; Dhurrin; 3-Aminopropiononitrile; gamma-Glutamyl-beta-cyanoalanine; alpha-Aminopropiononitrile; gamma-Amino-gamma-cyanobutanoate; gamma-Glutamyl-beta-aminopropiononitrile; Amygdalin; Lotaustralin; N,N-Dihydroxy-L-tyrosine; Phenylacetonitrile; (Z)-Phenylacetaldehyde oxime; (2R)-2-Hydroxy-2-methylbutanenitrile; (E)-2-Methylbutanal oxime; N-Hydroxy-L-phenylalanine; (E)-Phenylacetaldoxime; N,N-Dihydroxy-L-phenylalanine; N-Hydroxy-L-isoleucine; N,N-Dihydroxy-L-isoleucine; (Z)-2-Methylbutanal oxime; N-Hydroxy-L-valine; N,N-Dihydroxy-L-valine; (Z)-2-Methylpropanal oxime

[Related pathways]
  Alanine, aspartate and glutamate metabolism; Glycine, serine and threonine metabolism; Cysteine and methionine metabolism; Valine, leucine and isoleucine biosynthesis; Tyrosine metabolism; Phenylalanine metabolism; beta-Alanine metabolism; Selenocompound metabolism; D-Amino acid metabolism; Glutathione metabolism; Nitrogen metabolism
